LPS core biosynthesis in Brevundimonas naejangsanensis

Class: Bacterial outer membrane biogenesis. Proteins placed by automatic annotation (unreviewed entries).

Member: lipid IVA 3-deoxy-D-manno-octulosonic acid transferase (EC 2.4.99.12). Genes: DA69_08770 (A0A172Y6Y5), D8I30_08770 (A0A494RL07)
  lipid IVA (E. coli) + CMP-3-deoxy-beta-D-manno-octulosonate = alpha-Kdo-(2->6)-lipid IVA (E. coli) + CMP + H(+) [RHEA:28066]
